Sulfur relay system - Benincasa hispida (wax gourd)
KEGG pathway bhj04122
Organism: Benincasa hispida (wax gourd) (Eukaryotes > Plants > Eudicots > Cucumber family)
Projected from a reference pathway through KEGG orthologs, so not all of it need apply to this organism.
Class: Genetic Information Processing > Folding, sorting and degradation

Interactions and regulation (reference wiring, genes placed by orthology):
Key: -> activation, -| inhibition, => induced expression, =| repressed expression, --- binding, -+- dissociation, ..> indirect effect, -/- lost interaction, ... state change.
NFS1 -> 120070161 [TST]
120070161 [TST] -> CNX5
120076610 [CTU1] -> 120091848 [CTU2]
NFS1 -> CNX5
120068855 [URM1] -> CNX5
120088002 [MOCS2B] --- CNX5; CNX7

Genes:
NFS1 (120073717): cysteine desulfurase, mitochondrial [K04487; EC 2.8.1.7]
120070161: thiosulfate/3-mercaptopyruvate sulfurtransferase 1, mitochondrial-like [K01011; EC 2.8.1.1, 2.8.1.2]
120068855: ubiquitin-related modifier 1 homolog 2 isoform X1 [K12161]
CNX5 (120089941): adenylyltransferase and sulfurtransferase MOCS3 [K11996; EC 2.7.7.80, 2.8.1.11]
120076610: cytoplasmic tRNA 2-thiolation protein 1 [K14168; EC 2.7.7.-]
120091848: cytoplasmic tRNA 2-thiolation protein 2 [K14169]
CNX7 (120079777): molybdopterin synthase sulfur carrier subunit isoform X1 [K21232]
120088002: molybdopterin synthase catalytic subunit [K03635; EC 2.8.1.12]
CNX2 (120086088): GTP 3',8-cyclase, mitochondrial [K03639; EC 4.1.99.22]
CNX3 (120087013): cyclic pyranopterin monophosphate synthase, mitochondrial [K03637; EC 4.6.1.17]
